Organism: Fusarium heterosporum. Proteins placed by automatic annotation (unreviewed entries).

Other members. Genes: FHETE_290 (A0A8H5U719), FHETE_7094 (A0A8H5WIU1)

Pathway: biotin biosynthesis (cofactor biosynthesis) in Fusarium heterosporum.
